Transport in Rubellimicrobium thermophilum DSM 16684
Subsystem of EMBL GEMs Rubellimicrobium thermophilum DSM 16684, a genome-scale metabolic model of Rubellimicrobium thermophilum DSM 16684. It holds 54 reactions and 42 genes.
The model file names no subsystems; reactions are grouped by the subsystem or pathway that their identifiers have in BiGG, VMH, KEGG or MetaCyc, so a group may be only a fragment of its pathway.

reaction | equation | compartment | EC | gene rule | PMID
2PGLYCt6: 2 Phosphoglycolate transport inout via proton symport | H+ [extracellular space] + 2-Phosphoglycolate [extracellular space] <-> 2-Phosphoglycolate [cytosol] + H+ [cytosol] | several | - | - | -
3AMPt6: 3  AMP transport inout via proton symport | 3'-AMP [extracellular space] + H+ [extracellular space] <-> H+ [cytosol] + 3'-AMP [cytosol] | several | - | - | -
3CMPt6: 3  CMP transport in via proton symport | 3'-cmp [extracellular space] + H+ [extracellular space] <-> H+ [cytosol] + 3'-cmp [cytosol] | several | - | - | -
3GMPt6: Guanosine 3  phsophate transport inout via proton symport | 3'-GMP [extracellular space] + H+ [extracellular space] <-> H+ [cytosol] + 3'-GMP [cytosol] | several | - | - | -
3UMPt6: 3  UMP transport in via proton symport | 3'-UMP [extracellular space] + H+ [extracellular space] <-> H+ [cytosol] + 3'-UMP [cytosol] | several | - | - | -
5MTRt2: 5 Methylthio D ribose transport inout via proton symport | 5-Methylthio-D-ribose [extracellular space] + H+ [extracellular space] <-> 5-Methylthio-D-ribose [cytosol] + H+ [cytosol] | several | - | - | -
ASNt2r: L asparagine reversible transport via proton symport | L-Asparagine [extracellular space] + H+ [extracellular space] <-> L-Asparagine [cytosol] + H+ [cytosol] | several | - | - | -
CD2t4: Cadminum transport out via antiport | Cadmium [cytosol] + H+ [extracellular space] + Potassium [extracellular space] -> H+ [cytosol] + Potassium [cytosol] + Cadmium [extracellular space] | several | - | - | -
CHLabc: Choline transport via ABC system | ATP [cytosol] + H2O [cytosol] + Choline [extracellular space] -> ADP [cytosol] + Choline [cytosol] + H+ [cytosol] + Phosphate [cytosol] | several | - | - | -
CITt15: Citrate transport in via Zn complex | Citrate [extracellular space] + H+ [extracellular space] + Zinc [extracellular space] -> Citrate [cytosol] + H+ [cytosol] + Zinc [cytosol] | several | - | - | -
CRO4t3: Chromate transport out via proton antiport | H+ [extracellular space] + Chromate [cytosol] -> H+ [cytosol] + Chromate [extracellular space] | several | - | - | -
Cut1: Copper export via ATPase | ATP [cytosol] + Cu2+ [cytosol] + H2O [cytosol] -> ADP [cytosol] + H+ [cytosol] + Phosphate [cytosol] + Cu2+ [extracellular space] | several | 3.6.3.4 | WP_021099112.1 | -
DACTt3: Diacetyl transport out via proton antiport | H+ [extracellular space] + Diacetyl [cytosol] -> H+ [cytosol] + Diacetyl [extracellular space] | several | - | - | -
DEXTRINt2: Dextrin transport in via proton symport | H+ [extracellular space] + Dextrin [extracellular space] -> H+ [cytosol] + Dextrin [cytosol] | several | - | - | -
DIPEPabc15: Dipeptide transport via ABC system  cgly | ATP [cytosol] + H2O [cytosol] + Cys-Gly [extracellular space] -> ADP [cytosol] + Cys-Gly [cytosol] + H+ [cytosol] + Phosphate [cytosol] | several | - | WP_021096990.1 and WP_021097274.1 and WP_021097278.1 and WP_021098013.1 | -
DSERt2: D-serine transport via proton symport | H+ [extracellular space] + D-Serine [extracellular space] <-> H+ [cytosol] + D-Serine [cytosol] | several | - | - | -
DXYLUDtex: 1-deoxy-d-xyluose transport | 1-deoxy-D-xylulose [extracellular space] <-> 1-deoxy-D-xylulose [periplasm] | several | - | - | -
ETHAt6: Ethanolamine transport inout via proton symport | Ethanolamine [extracellular space] + H+ [extracellular space] -> Ethanolamine [cytosol] + H+ [cytosol] | several | - | WP_040645852.1 | -
FE2abc: Iron (II) transport via ABC system | ATP [cytosol] + H2O [cytosol] + Fe2+ [extracellular space] -> ADP [cytosol] + Fe2+ [cytosol] + H+ [cytosol] + Phosphate [cytosol] | several | - | WP_021097137.1 | -
FEDCabc: Iron  III  dicitrate transport via ABC system | ATP [cytosol] + H2O [cytosol] + 2 Citrate [extracellular space] + Fe3+ [extracellular space] -> ADP [cytosol] + 2 Citrate [cytosol] + Fe3+ [cytosol] + H+ [cytosol] + Phosphate [cytosol] | several | - | WP_021099250.1 and WP_021099276.1 and WP_040646055.1 | -
FRUpts: D-fructose transport via PEP:Pyr PTS | Phosphoenolpyruvate [cytosol] + D-Fructose [extracellular space] -> D-Fructose 1-phosphate [cytosol] + Pyruvate [cytosol] | several | - | WP_040645122.1 | -
FRUt3: D-fructose transport in via proton symport (periplasm) | D-Fructose [periplasm] + H+ [periplasm] -> D-Fructose [cytosol] + H+ [cytosol] | several | - | - | -
GALabc: D-galactose transport via ABC system | ATP [cytosol] + H2O [cytosol] + D-Galactose [extracellular space] -> ADP [cytosol] + D-Galactose [cytosol] + H+ [cytosol] + Phosphate [cytosol] | several | 3.6.3.17 | WP_021096852.1 or (WP_021096852.1 and WP_021096853.1 and WP_021098163.1) | -
GALCTNt2r: D-galactonate transport via proton symport, reversible | D-Galactonate [extracellular space] + H+ [extracellular space] <-> D-Galactonate [cytosol] + H+ [cytosol] | several | - | - | -
GLCabc: D-glucose transport via ABC system | ATP [cytosol] + H2O [cytosol] + D-Glucose [extracellular space] -> ADP [cytosol] + D-Glucose [cytosol] + H+ [cytosol] + Phosphate [cytosol] | several | 3.6.3.17 | WP_021096658.1 and WP_021099242.1 and WP_040646051.1 | -
GLUabc: L-glutamate transport via ABC system | ATP [cytosol] + H2O [cytosol] + L-Glutamate [extracellular space] -> ADP [cytosol] + L-Glutamate [cytosol] + H+ [cytosol] + Phosphate [cytosol] | several | 3.6.3.21 | WP_021097506.1 and WP_021098188.1 | -
GLYBt2r: Glycine betaine transport via proton symport, reversible | Glycine betaine [extracellular space] + H+ [extracellular space] <-> Glycine betaine [cytosol] + H+ [cytosol] | several | - | - | -
HDCAt2pp: Hexadecanoate transport via proton symport | H+ [periplasm] + Hexadecanoate (n-C16:0) [periplasm] -> H+ [cytosol] + Hexadecanoate (n-C16:0) [cytosol] | several | - | - | -
HGt: Mercury transport | Hg2+ [extracellular space] <-> Hg2+ [cytosol] | several | - | - | -
L_LACt3: L LACt3 | L-Lactate [cytosol] + H+ [extracellular space] -> H+ [cytosol] + L-Lactate [extracellular space] | several | - | WP_021096286.1 | -
LYSt3r: L lysine transport out via proton antiport reversible | L-Lysine [cytosol] + H+ [extracellular space] -> H+ [cytosol] + L-Lysine [extracellular space] | several | - | WP_040645381.1 | -
MALTabc: Maltose transport via ABC system | ATP [cytosol] + H2O [cytosol] + Maltose [extracellular space] -> ADP [cytosol] + H+ [cytosol] + Maltose [cytosol] + Phosphate [cytosol] | several | 3.6.3.19 | WP_021096658.1 and WP_021099242.1 and WP_040646051.1 | -
MALTHPabc | ATP [cytosol] + H2O [cytosol] + Maltoheptaose [extracellular space] -> ADP [cytosol] + H+ [cytosol] + Maltoheptaose [cytosol] + Phosphate [cytosol] | several | - | WP_021096658.1 and WP_021099242.1 and WP_040646051.1 | -
MGt5: Magnesium transport in/out via permease (no H+) | Magnesium [extracellular space] -> Magnesium [cytosol] | several | - | WP_021096211.1 | -
MNt2: Manganese transport in via proton symport | H+ [extracellular space] + Mn2+ [extracellular space] -> H+ [cytosol] + Mn2+ [cytosol] | several | - | WP_021096155.1 | -
NIabc: Nickel transport via ABC system | ATP [cytosol] + H2O [cytosol] + Nickel [extracellular space] -> ADP [cytosol] + H+ [cytosol] + Nickel [cytosol] + Phosphate [cytosol] | several | 3.6.3.24 | - | -
NO3t3: Nitrate transport in via proton symport | Nitrate [cytosol] + H+ [extracellular space] -> H+ [cytosol] + Nitrate [extracellular space] | several | - | - | -
OCDCAt2pp: Octadecanoate transport via proton symport | H+ [periplasm] + Octadecanoate (n-C18:0) [periplasm] -> H+ [cytosol] + Octadecanoate (n-C18:0) [cytosol] | several | - | - | -
OCDCEAt2pp: Octadecenoate transport via proton symport | H+ [periplasm] + Octadecenoate (n-C18:1) [periplasm] -> H+ [cytosol] + Octadecenoate (n-C18:1) [cytosol] | several | - | - | -
PTRCabc: Putrescine transport via ABC system | ATP [cytosol] + H2O [cytosol] + Putrescine [extracellular space] -> ADP [cytosol] + H+ [cytosol] + Phosphate [cytosol] + Putrescine [cytosol] | several | 3.6.3.31 | WP_021097123.1 and WP_021099230.1 and WP_021099231.1 and WP_084464998.1 | -
AGMPTRCtpp: Agmatine/putrescine antiporter (periplasm) | Putrescine [cytosol] + Agmatine [periplasm] <-> Agmatine [cytosol] + Putrescine [periplasm] | several | - | - | -
RIBabc: D-ribose transport via ABC system | ATP [cytosol] + H2O [cytosol] + D-Ribose [extracellular space] -> ADP [cytosol] + H+ [cytosol] + Phosphate [cytosol] + D-Ribose [cytosol] | several | 3.6.3.17 | WP_021096658.1 and WP_021099242.1 and WP_040646051.1 | -
SERabcpp: L-serine transport via ABC system (periplasm) | ATP [cytosol] + H2O [cytosol] + L-Serine [periplasm] -> ADP [cytosol] + H+ [cytosol] + Phosphate [cytosol] + L-Serine [cytosol] | several | - | WP_021097061.1 and WP_021097062.1 and WP_021097063.1 and WP_021097064.1 and WP_021097065.1 | -
SUCCt2b: Succinate efflux via proton symport | H+ [cytosol] + Succinate [cytosol] -> H+ [extracellular space] + Succinate [extracellular space] | several | - | - | -
SUCpts: Sucrose transport via PEP:Pyr PTS | Phosphoenolpyruvate [cytosol] + Sucrose [extracellular space] -> Pyruvate [cytosol] + Sucrose 6-phosphate [cytosol] | several | - | - | -
SUCRabcpp_syn: Sucrose ABC transporter (periplasm) | ATP [cytosol] + H2O [cytosol] + Sucrose [periplasm] -> ADP [cytosol] + H+ [cytosol] + Phosphate [cytosol] + Sucrose [cytosol] | several | - | WP_021099346.1 and WP_021099347.1 and WP_021099348.1 and WP_040646076.1 | -
SULabc: Sulfate transport via ABC system | ATP [cytosol] + H2O [cytosol] + Sulfate [extracellular space] -> ADP [cytosol] + H+ [cytosol] + Phosphate [cytosol] + Sulfate [cytosol] | several | 3.6.3.25 | WP_040645640.1 | -
THMabc: Thiamine transport via ABC system | ATP [cytosol] + H2O [cytosol] + Thiamin [extracellular space] -> ADP [cytosol] + H+ [cytosol] + Phosphate [cytosol] + Thiamin [cytosol] | several | - | - | -
TSULabc: Thiosulfate transport via ABC system | ATP [cytosol] + H2O [cytosol] + Thiosulfate [extracellular space] -> ADP [cytosol] + H+ [cytosol] + Phosphate [cytosol] + Thiosulfate [cytosol] | several | 3.6.3.25 | WP_040645640.1 | -
TTDCAt2pp: Tetradecanoate transport via proton symport | H+ [periplasm] + Tetradecanoate (n-C14:0) [periplasm] -> H+ [cytosol] + Tetradecanoate (n-C14:0) [cytosol] | several | - | - | -
UMPt6: UMP transport in via proton symport | H+ [extracellular space] + UMP [extracellular space] <-> H+ [cytosol] + UMP [cytosol] | several | - | - | -
XYLabc: D-xylose transport via ABC system | ATP [cytosol] + H2O [cytosol] + D-Xylose [extracellular space] -> ADP [cytosol] + H+ [cytosol] + Phosphate [cytosol] + D-Xylose [cytosol] | several | - | (WP_021096658.1 and WP_021099242.1 and WP_040646051.1) or (WP_021096665.1 and WP_021096666.1 and WP_021097682.1) or (WP_021096666.1 and WP_021098917.1 and WP_021098920.1) | -
BTDt6_RR: Butanediol transport inout via proton symport | H+ [extracellular space] + R R 2 3 Butanediol [extracellular space] -> H+ [cytosol] + R R 2 3 Butanediol [cytosol] | several | - | - | -
BTDt_RR: R R  butanediol transport | R R 2 3 Butanediol [cytosol] <-> R R 2 3 Butanediol [extracellular space] | several | - | - | -

Genes: WP_021099112.1, WP_021096990.1, WP_021097274.1, WP_021097278.1, WP_021098013.1, WP_040645852.1, WP_021097137.1, WP_021099250.1, WP_021099276.1, WP_040646055.1, WP_040645122.1, WP_021096852.1, WP_021096853.1, WP_021098163.1, WP_021096658.1, WP_021099242.1, WP_040646051.1, WP_021097506.1, WP_021098188.1, WP_021096286.1, WP_040645381.1, WP_021096211.1, WP_021096155.1, WP_021097123.1, WP_021099230.1, WP_021099231.1, WP_084464998.1, WP_021097061.1, WP_021097062.1, WP_021097063.1, WP_021097064.1, WP_021097065.1, WP_021099346.1, WP_021099347.1, WP_021099348.1, WP_040646076.1, WP_040645640.1, WP_021096665.1, WP_021096666.1, WP_021097682.1, WP_021098917.1, WP_021098920.1